A KEGG organism pathway
Organism: Dorea formicigenerans (Prokaryotes > Bacteria > Clostridia > Dorea)
Genes are placed on KEGG's reference pathway by orthology. The organism may not use every step.

Reactions
* 1-Hydroxymethylnaphthalene => 1-Naphthaldehyde. 1-Hydroxymethylnaphthalene + NAD+ <=> 1-Naphthaldehyde + NADH + H+ (R06917, EC 1.1.1.1). Catalysed by acetaldehyde dehydrogenase / alcohol dehydrogenase: adhE (NQ560_01980).
* (2-Naphthyl)methanol => 2-Naphthaldehyde. (2-Naphthyl)methanol + NAD+ <=> 2-Naphthaldehyde + NADH + H+ (R06927, EC 1.1.1.1). Catalysed by acetaldehyde dehydrogenase / alcohol dehydrogenase: adhE.

The pathway described above: Naphthalene degradation - Dorea formicigenerans
KEGG pathway dfm00626
Class: Metabolism > Xenobiotics biodegradation and metabolism
